Clusters of the STRING functional association network
Organism: Corchorus olitorius
Each line gives the genes, then the name.

COLO4_35819, COLO4_25721, COLO4_22506, COLO4_15570, COLO4_12735, COLO4_09548, COLO4_03299 -> Mixed, incl. Protein kinase, and Receptor-like cytosolic serine/threonine-protein kinase RBK1/2/STUNTED
COLO4_38545, COLO4_33604, COLO4_31260, COLO4_29093, COLO4_26360, COLO4_24411, COLO4_23170, COLO4_22135, COLO4_19649, COLO4_17712, COLO4_13529, COLO4_13162, COLO4_12741, COLO4_12611, COLO4_07736, COLO4_07065, COLO4_06853, COLO4_06852, COLO4_05499 -> Mixed, incl. Glycogen synthase kinase 3, catalytic domain, and Notch signaling pathway
COLO4_33604, COLO4_31260, COLO4_26360, COLO4_23170, COLO4_22135, COLO4_19649, COLO4_17712, COLO4_13529, COLO4_13162, COLO4_12611, COLO4_07736, COLO4_06852, COLO4_05499 -> Glycogen synthase kinase 3, catalytic domain, and BZR family
COLO4_23170, COLO4_19649, COLO4_13529, COLO4_13162, COLO4_05499 -> Glycogen synthase kinase 3, catalytic domain, and Regulation of Wnt signaling pathway
COLO4_38545, COLO4_29093, COLO4_24411, COLO4_12741, COLO4_07065, COLO4_06853 -> Notch signaling pathway, and Cell-cell adhesion via plasma-membrane adhesion molecules
COLO4_36941, COLO4_34612, COLO4_33335, COLO4_33336, COLO4_31850, COLO4_30566, COLO4_27174, COLO4_25719, COLO4_23973, COLO4_23908, COLO4_23794, COLO4_23340, COLO4_23202, COLO4_23118, COLO4_23060, COLO4_23051, COLO4_22929, COLO4_22796, COLO4_21724, COLO4_21018, COLO4_18613, COLO4_18566, COLO4_18397, COLO4_16603, COLO4_16390, COLO4_15872, COLO4_14371, COLO4_13782, COLO4_13783, COLO4_10286, COLO4_10285, COLO4_08206, COLO4_08205, COLO4_07847, COLO4_07408, COLO4_07407, COLO4_06324, COLO4_05474, COLO4_05481, COLO4_04558 -> Circadian rhythm - plant, and Phytochrome
COLO4_36941, COLO4_34612, COLO4_33335, COLO4_33336, COLO4_31850, COLO4_30566, COLO4_27174, COLO4_25719, COLO4_23973, COLO4_23118, COLO4_23060, COLO4_23051, COLO4_22929, COLO4_21724, COLO4_21018, COLO4_18613, COLO4_18566, COLO4_18397, COLO4_16603, COLO4_16390, COLO4_15872, COLO4_14371, COLO4_13782, COLO4_13783, COLO4_10286, COLO4_10285, COLO4_08206, COLO4_08205, COLO4_07408, COLO4_07407, COLO4_06324, COLO4_05474, COLO4_05481, COLO4_04558 -> Circadian rhythm - plant
COLO4_36941, COLO4_25719, COLO4_23060, COLO4_23051, COLO4_21018, COLO4_18566, COLO4_18397, COLO4_16603, COLO4_14371, COLO4_13782, COLO4_13783, COLO4_10286, COLO4_10285, COLO4_08206, COLO4_08205, COLO4_07408, COLO4_07407 -> Circadian rhythm - plant
COLO4_36941, COLO4_23051, COLO4_18397, COLO4_16603, COLO4_13782, COLO4_13783, COLO4_10286, COLO4_08206, COLO4_08205, COLO4_07408, COLO4_07407 -> Mixed, incl. GIGANTEA, and Two-component response regulator ARR-like
COLO4_36941, COLO4_16603, COLO4_13782, COLO4_13783, COLO4_07408 -> GIGANTEA, and Negative regulation of cellular carbohydrate metabolic process
COLO4_34612, COLO4_31850, COLO4_30566, COLO4_27174, COLO4_23973, COLO4_23118, COLO4_22929, COLO4_21724, COLO4_18613, COLO4_16390, COLO4_15872, COLO4_06324, COLO4_05474, COLO4_05481, COLO4_04558 -> Red or far-red light signaling pathway, and Cryptochrome, plant
COLO4_21724, COLO4_16390, COLO4_15872, COLO4_06324, COLO4_04558 -> Cryptochrome, plant, and WD-repeat protein SPA1/2/3/4
COLO4_34612, COLO4_30566, COLO4_23118, COLO4_22929, COLO4_05474, COLO4_05481 -> Detection of visible light, and Transcription factor PIF3-like
COLO4_35572, COLO4_28136, COLO4_25188, COLO4_23574, COLO4_11435 -> Mixed, incl. ACT domain, and Receptor-like protein kinase ANXUR1-like
COLO4_38561, COLO4_38485, COLO4_38446, COLO4_38284, COLO4_38128, COLO4_37978, COLO4_37165, COLO4_35671, COLO4_35649, COLO4_35081, COLO4_34361, COLO4_32874, COLO4_32062, COLO4_30898, COLO4_29917, COLO4_28854, COLO4_28771, COLO4_28776, COLO4_27083, COLO4_25831, COLO4_25019, COLO4_24202, COLO4_23764, COLO4_23754, COLO4_23506, COLO4_21102, COLO4_20789, COLO4_20660, COLO4_19915, COLO4_19788, COLO4_19787, COLO4_19738, COLO4_19673, COLO4_17795, COLO4_17796, COLO4_17047, COLO4_17045, COLO4_17016, COLO4_16943, COLO4_16085, COLO4_15281, COLO4_15276, COLO4_15279, COLO4_15143, COLO4_10228, COLO4_10224, COLO4_09869, COLO4_09228, COLO4_08130, COLO4_08131, COLO4_07758, COLO4_07148, COLO4_06662, COLO4_04728, COLO4_04251, COLO4_03288 -> Mixed, incl. Degradation of the extracellular matrix, and Zinc finger in transposases and transcription factors
COLO4_38561, COLO4_38485, COLO4_38446, COLO4_38284, COLO4_38128, COLO4_37978, COLO4_37165, COLO4_35671, COLO4_35649, COLO4_34361, COLO4_32874, COLO4_32062, COLO4_30898, COLO4_29917, COLO4_28854, COLO4_28771, COLO4_28776, COLO4_27083, COLO4_25831, COLO4_25019, COLO4_24202, COLO4_23764, COLO4_23754, COLO4_23506, COLO4_21102, COLO4_20789, COLO4_20660, COLO4_19738, COLO4_19673, COLO4_17795, COLO4_17796, COLO4_17047, COLO4_17045, COLO4_17016, COLO4_16943, COLO4_16085, COLO4_15281, COLO4_15276, COLO4_15279, COLO4_15143, COLO4_10228, COLO4_10224, COLO4_09869, COLO4_09228, COLO4_08131, COLO4_07148, COLO4_06662, COLO4_04728, COLO4_04251, COLO4_03288 -> Mixed, incl. Degradation of the extracellular matrix, and Zinc finger in transposases and transcription factors
COLO4_38561, COLO4_38485, COLO4_38446, COLO4_38284, COLO4_38128, COLO4_37978, COLO4_35671, COLO4_35649, COLO4_34361, COLO4_32874, COLO4_32062, COLO4_30898, COLO4_29917, COLO4_28854, COLO4_28771, COLO4_27083, COLO4_25831, COLO4_25019, COLO4_24202, COLO4_23764, COLO4_23754, COLO4_23506, COLO4_21102, COLO4_20789, COLO4_19738, COLO4_17795, COLO4_17796, COLO4_17047, COLO4_17045, COLO4_17016, COLO4_16943, COLO4_16085, COLO4_15281, COLO4_15276, COLO4_15279, COLO4_15143, COLO4_10228, COLO4_10224, COLO4_09228, COLO4_08131, COLO4_07148, COLO4_06662, COLO4_04728, COLO4_04251 -> Mixed, incl. Zinc finger in transposases and transcription factors, and Degradation of the extracellular matrix
COLO4_38561, COLO4_38485, COLO4_38446, COLO4_38284, COLO4_38128, COLO4_37978, COLO4_35649, COLO4_32874, COLO4_32062, COLO4_30898, COLO4_29917, COLO4_28854, COLO4_27083, COLO4_25831, COLO4_25019, COLO4_24202, COLO4_23764, COLO4_23754, COLO4_23506, COLO4_20789, COLO4_17795, COLO4_17796, COLO4_17047, COLO4_17045, COLO4_16943, COLO4_16085, COLO4_15281, COLO4_15276, COLO4_15279, COLO4_15143, COLO4_10228, COLO4_10224, COLO4_09228, COLO4_07148, COLO4_06662, COLO4_04728, COLO4_04251 -> Mixed, incl. Zinc finger in transposases and transcription factors, and Protein of unknown function DUF1517
COLO4_38561, COLO4_38446, COLO4_38284, COLO4_38128, COLO4_37978, COLO4_35649, COLO4_32874, COLO4_32062, COLO4_30898, COLO4_29917, COLO4_28854, COLO4_27083, COLO4_25831, COLO4_25019, COLO4_24202, COLO4_23764, COLO4_23754, COLO4_17795, COLO4_17796, COLO4_17047, COLO4_17045, COLO4_16943, COLO4_16085, COLO4_15281, COLO4_15276, COLO4_15279, COLO4_15143, COLO4_09228, COLO4_07148, COLO4_06662, COLO4_04728, COLO4_04251 -> Mixed, incl. Zinc finger in transposases and transcription factors, and Protein of unknown function DUF1517
COLO4_38561, COLO4_38446, COLO4_38284, COLO4_38128, COLO4_35649, COLO4_32062, COLO4_30898, COLO4_28854, COLO4_27083, COLO4_25831, COLO4_23764, COLO4_23754, COLO4_17795, COLO4_17796, COLO4_17047, COLO4_17045, COLO4_16943, COLO4_16085, COLO4_15276, COLO4_15279, COLO4_15143, COLO4_09228, COLO4_07148, COLO4_06662, COLO4_04728, COLO4_04251 -> Mixed, incl. Domain of unknown function DUF4371, and Zinc finger in transposases and transcription factors
COLO4_38561, COLO4_38446, COLO4_38284, COLO4_38128, COLO4_35649, COLO4_32062, COLO4_25831, COLO4_23754, COLO4_17796, COLO4_17047, COLO4_17045, COLO4_16943, COLO4_16085, COLO4_15276, COLO4_15279, COLO4_15143, COLO4_09228, COLO4_06662, COLO4_04728, COLO4_04251 -> Mixed, incl. Domain of unknown function DUF4371, and Protein of unknown function DUF1517
COLO4_38446, COLO4_35649, COLO4_32062, COLO4_25831, COLO4_23754, COLO4_17047, COLO4_17045, COLO4_16943, COLO4_16085, COLO4_15276, COLO4_15279, COLO4_15143, COLO4_09228, COLO4_06662, COLO4_04728 -> Mixed, incl. Domain of unknown function (DUF4371), and Protein of unknown function DUF1517
COLO4_35649, COLO4_32062, COLO4_17047, COLO4_17045, COLO4_16085, COLO4_15276, COLO4_09228, COLO4_04728 -> Mixed, incl. Domain of unknown function (DUF4371), and Zinc finger in transposases and transcription factors
COLO4_25831, COLO4_23754, COLO4_16943, COLO4_15143, COLO4_06662 -> Mixed, incl. Peptidase M14, carboxypeptidase A, and Calmodulin binding protein PICBP-like
COLO4_38561, COLO4_38284, COLO4_38128, COLO4_17796, COLO4_04251 -> Domain of unknown function DUF4371, and Leghaemoglobin, iron-binding site
COLO4_35671, COLO4_28771, COLO4_21102, COLO4_19738, COLO4_17016 -> Serpin family, and ERAP1-like C-terminal domain
COLO4_24161, COLO4_20316, COLO4_18516, COLO4_11965, COLO4_09304, COLO4_02938 -> Mixed, incl. S-receptor-like serine/threonine-protein kinase, and Malectin domain
COLO4_38267, COLO4_34729, COLO4_33413, COLO4_33418, COLO4_32992, COLO4_32502, COLO4_29544, COLO4_29464, COLO4_27746, COLO4_27361, COLO4_26281, COLO4_24010, COLO4_23699, COLO4_23653, COLO4_23654, COLO4_20384, COLO4_18777, COLO4_18521, COLO4_15277, COLO4_15282, COLO4_13778, COLO4_12779, COLO4_11587, COLO4_09066, COLO4_04252 -> Mixed, incl. Metalloexopeptidase activity, and Factor of DNA methylation 1-5/IDN2
COLO4_34729, COLO4_32502, COLO4_29544, COLO4_29464, COLO4_26281, COLO4_24010, COLO4_23653, COLO4_23654, COLO4_20384, COLO4_18777, COLO4_18521, COLO4_15277, COLO4_15282, COLO4_13778, COLO4_12779, COLO4_11587, COLO4_04252 -> Mixed, incl. Metalloexopeptidase activity, and Protein of unknown function DUF1517
COLO4_32502, COLO4_24010, COLO4_23653, COLO4_23654, COLO4_20384, COLO4_18777, COLO4_18521, COLO4_15277, COLO4_15282, COLO4_12779, COLO4_11587, COLO4_04252 -> Mixed, incl. Peptidase M28 family, and Protein of unknown function DUF1517
COLO4_32502, COLO4_24010, COLO4_23653, COLO4_23654, COLO4_18777, COLO4_15282, COLO4_11587 -> Mixed, incl. Peptidase M28 family, and Cysteine-rich transmembrane CYSTM domain
COLO4_34729, COLO4_29544, COLO4_29464, COLO4_26281, COLO4_13778 -> Metallocarboxypeptidase activity, and Glycosyl transferase, family 28, C-terminal
COLO4_37260, COLO4_35435, COLO4_35436, COLO4_34631, COLO4_33850, COLO4_32971, COLO4_29997, COLO4_29109, COLO4_27698, COLO4_27697, COLO4_27694, COLO4_27695, COLO4_27693, COLO4_27691, COLO4_27692, COLO4_27587, COLO4_27074, COLO4_23221, COLO4_23086, COLO4_21498, COLO4_20523, COLO4_16417, COLO4_10132, COLO4_09970, COLO4_09959, COLO4_07416, COLO4_05547, COLO4_05123, COLO4_00068 -> Mixed, incl. Annexin, and Sigma intracellular receptor 2
COLO4_37260, COLO4_35435, COLO4_35436, COLO4_33850, COLO4_32971, COLO4_29997, COLO4_29109, COLO4_27698, COLO4_27697, COLO4_27694, COLO4_27695, COLO4_27693, COLO4_27691, COLO4_27692, COLO4_27587, COLO4_27074, COLO4_21498, COLO4_20523, COLO4_16417, COLO4_10132, COLO4_09970, COLO4_09959, COLO4_07416, COLO4_05123 -> Annexin, and Sigma intracellular receptor 2
COLO4_37260, COLO4_35435, COLO4_35436, COLO4_33850, COLO4_29109, COLO4_27698, COLO4_27697, COLO4_27694, COLO4_27693, COLO4_27692, COLO4_27587, COLO4_27074, COLO4_21498, COLO4_20523, COLO4_16417, COLO4_09970, COLO4_09959, COLO4_07416 -> Annexin, and Sigma intracellular receptor 2
COLO4_35435, COLO4_35436, COLO4_33850, COLO4_27698, COLO4_27697, COLO4_27694, COLO4_27693, COLO4_27074, COLO4_20523, COLO4_16417, COLO4_09970, COLO4_07416 -> Annexin, and Sigma intracellular receptor 2
COLO4_35435, COLO4_35436, COLO4_33850, COLO4_27698, COLO4_27693, COLO4_07416 -> Annexin, and Sigma intracellular receptor 2
COLO4_33587, COLO4_30403, COLO4_19401, COLO4_06215, COLO4_04714 -> Mixed, incl. Ethylene-responsive protein kinase Le-CTR1, and Proline-rich receptor-like protein kinase PERK1-13-like
COLO4_34631, COLO4_23221, COLO4_23086, COLO4_05547, COLO4_00068 -> INO80 complex, subunit Ies2, and GRAM domain
COLO4_38186, COLO4_38185, COLO4_34026, COLO4_33849, COLO4_33851, COLO4_33603, COLO4_33602, COLO4_33526, COLO4_32796, COLO4_32593, COLO4_31384, COLO4_29994, COLO4_29336, COLO4_28785, COLO4_28784, COLO4_28779, COLO4_28786, COLO4_28773, COLO4_28595, COLO4_28600, COLO4_28597, COLO4_28594, COLO4_27677, COLO4_26104, COLO4_26101, COLO4_25625, COLO4_23056, COLO4_23057, COLO4_22134, COLO4_22127, COLO4_21967, COLO4_20080, COLO4_18980, COLO4_17891, COLO4_14378, COLO4_13268, COLO4_13266, COLO4_11713, COLO4_11709, COLO4_11714, COLO4_11708, COLO4_11707, COLO4_11711, COLO4_11710, COLO4_11546, COLO4_11186, COLO4_10859, COLO4_10840, COLO4_09260, COLO4_09030, COLO4_05750, COLO4_02733 -> Secretory peroxidase, and Sinapyl alcohol dehydrogenase activity
